Pyruvate metabolism in Bradyrhizobium japonicum USDA 110
Subsystem of AGORA2 Bradyrhizobium japonicum USDA 110, a genome-scale metabolic model of Bradyrhizobium japonicum USDA 110, version 2.01. It holds 18 reactions and 38 genes.

1. aldehyde dehydrogenase (aminoacetaldehyde, nad[c]), EC 1.2.1.3
   Aminoacetaldehyde + H2O + NAD+ <-> Glycine + 2 H+ + NADH  (cytosol)
   Genes: AAV28_RS20100 or AAV28_RS15350 or AAV28_RS36480 or adh or AAV28_RS10590 or AAV28_RS35090 or AAV28_RS15875 or AAV28_RS28540
   MetaNetX MNXR27865

2. Acetyl-CoA:carbon-dioxide ligase (ADP-forming), EC 6.4.1.2
   Acetyl-CoA + Carboxybiotin-carboxyl-carrier protein -> Holocarboxylase (biotin covalent bound to Lys residue of apoC) + Malonyl-CoA  (cytosol)
   Genes: accD and AAV28_RS39450
   MetaNetX MNXR48676

3. acetoin dehydrogenase, EC 1.1.1.5
   (R)-Acetoin + NAD+ -> Diacetyl + H+ + NADH  (cytosol)
   Genes: AAV28_RS40745
   MetaNetX MNXR15024

4. 2-Oxogluterate synthase, EC 1.2.4.2, 1.8.1.4, 2.3.1.61
   CO2 + NADH + Succinyl-CoA -> 2-Oxoglutarate + CoA + NAD+  (cytosol)
   Genes: AAV28_RS40755 or lpdA or odhB
   MetaNetX MNXR595

5. alcohol dehydrogenase (glycerol), EC 1.1.1.1
   D-Glyceraldehyde + H+ + NADH <-> Glycerol + NAD+  (cytosol)
   Genes: AAV28_RS27260 or AAV28_RS17015 or AAV28_RS36960 or AAV28_RS36550 or adhP or AAV28_RS10425
   MetaNetX MNXR68334

6. (S)-Lactaldehyde:NADP+ oxidoreductase, EC 1.1.1.283, 1.2.1.49
   (S)-lactaldehyde + NADP+ <-> H+ + methylglyoxal + NADPH  (cytosol)
   Genes: AAV28_RS26080
   MetaNetX MNXR8601

7. Lactoylglutathione Lyase, EC 4.4.1.5
   Reduced glutathione + methylglyoxal -> (R)-S-lactoylglutathionate(1-)  (cytosol)
   Genes: AAV28_RS18565 or AAV28_RS34500
   Rhea 19072; KEGG R02530; MetaNetX MNXR100355

8. Hydroxyacylglutathione Hydrolase, EC 3.1.2.6
   H2O + (R)-S-lactoylglutathionate(1-) -> Reduced glutathione + H+ + D-lactate  (cytosol)
   Genes: gloB
   Rhea 25248; KEGG R01736; MetaNetX MNXR100353

9. L-Lactate dehydrogenase, irreversible
   2 Ferricytochrome c + L-lactate -> 2 Ferrocytochrome C + 2 H+ + Pyruvate  (cytosol)
   Genes: AAV28_RS20850 or AAV28_RS34095 or AAV28_RS44320

10. pyruvate oxidase, EC 1.2.2.2
   H2O + Pyruvate + Ubiquinone-8 -> Acetate + CO2 + Ubiquinol-8  (cytosol)
   Genes: poxB
   MetaNetX MNXR55841

11. acetate kinase, EC 2.7.2.1
   Acetate + ATP <-> Acetyl phosphate + ADP  (cytosol)
   Genes: AAV28_RS13810 or AAV28_RS09030
   MetaNetX MNXR390

12. acylphosphatase (2), EC 3.6.1.7
   Acetyl phosphate + H2O -> Acetate + H+ + phosphate  (cytosol)
   Genes: AAV28_RS23110
   MetaNetX MNXR461

13. phosphotransacetylase, EC 2.3.1.8
   Acetyl-CoA + phosphate <-> Acetyl phosphate + CoA  (cytosol)
   Genes: AAV28_RS13805
   MetaNetX MNXR4502

14. L-Lactate dehydrogenase (ubiquinone), EC 1.1.2.3
   L-lactate + Ubiquinone-8 -> Pyruvate + Ubiquinol-8  (cytosol)
   Genes: AAV28_RS44320 or AAV28_RS34095 or AAV28_RS20850
   MetaNetX MNXR55668

15. L-Lactate dehydrogenase (menaquinone), EC 1.1.2.3
   L-lactate + Menaquinone 8 -> Menaquinol 8 + Pyruvate  (cytosol)
   Genes: AAV28_RS34095 or AAV28_RS44320 or AAV28_RS20850
   MetaNetX MNXR69304

16. Malic Enzyme (NADP), EC 1.1.1.40
   L-malate + NADP+ -> CO2 + NADPH + Pyruvate  (cytosol)
   Genes: AAV28_RS15095
   Rhea 18256; KEGG R00216; MetaNetX MNXR101443

17. phosphoenolpyruvate carboxylase, reversible, EC 4.1.1.31
   H+ + Oxaloacetate + phosphate <-> CO2 + H2O + Phosphoenolpyruvate  (cytosol)
   Genes: ppc
   MetaNetX MNXR4381

18. Dihydroxyacetone phosphotransferase, EC 2.7.1.121
   glycerone + Phosphoenolpyruvate -> Dihydroxyacetone phosphate + Pyruvate  (cytosol)
   Genes: dhaM or dhaM or dhaL or AAV28_RS14375 or dhaK
   MetaNetX MNXR1539

Genes: AAV28_RS20100, AAV28_RS15350, AAV28_RS36480, adh, AAV28_RS10590, AAV28_RS35090, AAV28_RS15875, AAV28_RS28540, accD, AAV28_RS39450, AAV28_RS13810, AAV28_RS09030, AAV28_RS40745, AAV28_RS23110, AAV28_RS40755, lpdA, odhB, AAV28_RS27260, AAV28_RS17015, AAV28_RS36960, AAV28_RS36550, adhP, AAV28_RS10425, dhaM, dhaL, AAV28_RS14375, dhaK, gloB, AAV28_RS26080, AAV28_RS18565, AAV28_RS34500, AAV28_RS20850, AAV28_RS34095, AAV28_RS44320, AAV28_RS15095, poxB, ppc, AAV28_RS13805